MapMan bin: RNA processing > organelle machinery > RNA modification > tRNA modification > GTPase (TrmE)
Species: Olea europaea
Database: MapMan bin assignment (PLAZA 5.0)
Identifier: 16.11.3.1.2
Parent bin: RNA processing > organelle machinery > RNA modification > tRNA modification

Genes assigned to this bin (1):
- Oeu024557.1
